Organism: Physcomitrium patens
Source: MapMan bin assignment (MapMan store resource 542)

Genes assigned to this bin (1):
- pp3c6_28950v3.1

MapMan bin: Cellular respiration > oxidative phosphorylation > NADH dehydrogenase complex > non-core modules > beta subcomplex > component NDUFB1/MNLL
Identifier: 2.4.1.4.2.1
Parent bin: Cellular respiration > oxidative phosphorylation > NADH dehydrogenase complex > non-core modules > beta subcomplex
